Organism: Paenarthrobacter aurescens TC1. Proteins placed by automatic annotation (unreviewed entries).

Sub-pathway: CDP-diacylglycerol from sn-glycerol 3-phosphate
Step 3 of 3: phosphatidate cytidylyltransferase (EC 2.7.7.41). Genes: AAur_1507 (A1R4W3)
  a 1,2-diacyl-sn-glycero-3-phosphate + CTP + H(+) = a CDP-1,2-diacyl-sn-glycerol + diphosphate [RHEA:16229]

Pathway: CDP-diacylglycerol biosynthesis (phospholipid metabolism) in Paenarthrobacter aurescens TC1.
